L-methionine biosynthesis via de novo pathway in Bifidobacterium thermophilum RBL67

Class: Amino-acid biosynthesis. Proteins placed by automatic annotation (unreviewed entries).

Sub-pathway: L-homoserine from L-aspartate
Step 1 of 3: aspartate kinase (EC 2.7.2.4). Genes: D805_0229 (M4RAL5), D805_0228 (M4RAP6)
  L-aspartate + ATP = 4-phospho-L-aspartate + ADP [RHEA:23776]
Step 3 of 3: homoserine dehydrogenase (EC 1.1.1.3). Genes: D805_1541 (M4RGV9)
  L-homoserine + NAD(+) = L-aspartate 4-semialdehyde + NADH + H(+) [RHEA:15757]
  L-homoserine + NADP(+) = L-aspartate 4-semialdehyde + NADPH + H(+) [RHEA:15761]

Sub-pathway: L-methionine from L-homocysteine (MetE route)
Step 1 of 1: 5-methyltetrahydropteroyltriglutamate--homocysteine S-methyltransferase (EC 2.1.1.14). Genes: metE (D805_1097, M4RGQ3)
  5-methyltetrahydropteroyltri-L-glutamate + L-homocysteine = tetrahydropteroyltri-L-glutamate + L-methionine [RHEA:21196]

Sub-pathway: O-acetyl-L-homoserine from L-homoserine
Step 1 of 1: homoserine O-acetyltransferase (EC 2.3.1.31). Genes: metAA (D805_1564, M4RE69)
  L-homoserine + acetyl-CoA = O-acetyl-L-homoserine + CoA [RHEA:13701]
